One subsystem of EMBL GEMs Sinorhizobium fredii NGR234, a genome-scale metabolic model of Sinorhizobium fredii NGR234: 153 reactions and 151 genes (part 1 of 2).
The model file names no subsystems; reactions are grouped by the subsystem or pathway that their identifiers have in BiGG, VMH, KEGG or MetaCyc, so a group may be only a fragment of its pathway.

reaction | equation | compartment | EC | gene rule | PMID
1,2 diacylglycerol transport via flipping (periplasm to cytoplasm, n-C14:0) | 1,2-Diacyl-sn-glycerol (ditetradecanoyl, n-C14:0) [periplasm] => 1,2-Diacyl-sn-glycerol (ditetradecanoyl, n-C14:0) [cytosol] | several | - | - | -
1,2 diacylglycerol transport via flipping (periplasm to cytoplasm, n-C14:1) | 1,2-Diacyl-sn-glycerol (ditetradec-7-enoyl, n-C14:1) [periplasm] => 1,2-Diacyl-sn-glycerol (ditetradec-7-enoyl, n-C14:1) [cytosol] | several | - | - | -
1,2 diacylglycerol transport via flipping (periplasm to cytoplasm, n-C16:0) | 1,2-Diacyl-sn-glycerol (dihexadecanoyl, n-C16:0) [periplasm] => 1,2-Diacyl-sn-glycerol (dihexadecanoyl, n-C16:0) [cytosol] | several | - | - | -
1,2 diacylglycerol transport via flipping (periplasm to cytoplasm, n-C16:1) | 1,2-Diacyl-sn-glycerol (dihexadec-9-enoyl, n-C16:1) [periplasm] => 1,2-Diacyl-sn-glycerol (dihexadec-9-enoyl, n-C16:1) [cytosol] | several | - | - | -
1,2 diacylglycerol transport via flipping (periplasm to cytoplasm, n-C18:1) | 1,2-Diacyl-sn-glycerol (dioctadec-11-enoyl, n-C18:1) [periplasm] => 1,2-Diacyl-sn-glycerol (dioctadec-11-enoyl, n-C18:1) [cytosol] | several | - | - | -
2-Acyl-sn-glycero-3-phosphoethanolamine (n-C14:0) transporter via facilitated diffusion (periplasm) | 2-Acyl-sn-glycero-3-phosphoethanolamine (n-C14:0) [periplasm] => 2-Acyl-sn-glycero-3-phosphoethanolamine (n-C14:0) [cytosol] | several | - | - | -
2-Acyl-sn-glycero-3-phosphoethanolamine (n-C16:0) transporter via facilitated diffusion (periplasm) | 2-Acyl-sn-glycero-3-phosphoethanolamine (n-C16:0) [periplasm] => 2-Acyl-sn-glycero-3-phosphoethanolamine (n-C16:0) [cytosol] | several | - | - | -
2-Acyl-sn-glycero-3-phosphoethanolamine (n-C18:1) transporter via facilitated diffusion (periplasm) | 2-Acyl-sn-glycero-3-phosphoethanolamine (n-C18:1) [periplasm] => 2-Acyl-sn-glycero-3-phosphoethanolamine (n-C18:1) [cytosol] | several | - | - | -
2-Acyl-sn-glycero-3-phosphoglycerol (n-C14:0) transporter via facilitated diffusion (periplasm) | 2-Acyl-sn-glycero-3-phosphoglycerol (n-C14:0) [periplasm] => 2-Acyl-sn-glycero-3-phosphoglycerol (n-C14:0) [cytosol] | several | - | - | -
2-Acyl-sn-glycero-3-phosphoglycerol (n-C16:0) transporter via facilitated diffusion (periplasm) | 2-Acyl-sn-glycero-3-phosphoglycerol (n-C16:0) [periplasm] => 2-Acyl-sn-glycero-3-phosphoglycerol (n-C16:0) [cytosol] | several | - | - | -
2DHGLCNkt tpp | H+ [periplasm] + 2-Dehydro-D-gluconate [periplasm] => H+ [cytosol] + 2-Dehydro-D-gluconate [cytosol] | several | - | - | -
D Glycerate 2 phosphate phosphate antiporter periplasm | Phosphate [cytosol] + D-Glycerate 2-phosphate [periplasm] => D-Glycerate 2-phosphate [cytosol] + Phosphate [periplasm] | several | - | - | -
3OXOADPt LPAREN pp RPAREN | H+ [periplasm] + 3-Oxoadipate [periplasm] <=> H+ [cytosol] + 3-Oxoadipate [cytosol] | several | - | YP_002827803.1 | -
3 Phospho D glycerate phosphate antiporter periplasm | Phosphate [cytosol] + 3-Phospho-D-glycerate [periplasm] => 3-Phospho-D-glycerate [cytosol] + Phosphate [periplasm] | several | - | - | -
4-hydroxybenzoaldehyde transport in via proton symport  (periplasm) | H+ [periplasm] + 4-Hydroxybenzaldehyde [periplasm] => H+ [cytosol] + 4-Hydroxybenzaldehyde [cytosol] | several | - | - | -
4 hydroxyphenylacetate transport in via proton symport periplasm | H+ [periplasm] + 4-Hydroxyphenylacetate [periplasm] => H+ [cytosol] + 4-Hydroxyphenylacetate [cytosol] | several | - | YP_002824232.1 or YP_002826150.1 or YP_002828009.1 | -
4-hydroxy-L-threonine transport | H+ [periplasm] + 4-Hydroxy-L-threonine [periplasm] <=> 4-Hydroxy-L-threonine [cytosol] + H+ [cytosol] | several | - | - | -
Cisaconitate transport periplasm | Cis-Aconitate [periplasm] => Cis-Aconitate [cytosol] | several | - | - | -
Acetate reversible transport via proton symport (periplasm) | Acetate [periplasm] + H+ [periplasm] <=> Acetate [cytosol] + H+ [cytosol] | several | - | YP_002824385.1 | -
Adenine transport via proton symport (reversible) (periplasm) | Adenine [periplasm] + H+ [periplasm] <=> Adenine [cytosol] + H+ [cytosol] | several | - | YP_002823470.1 | -
D-alanyl-D-alanine (DalaDala) transport via ABC system (periplasm) | ATP [cytosol] + H2O [cytosol] + D-Alanyl-D-alanine [periplasm] => ADP [cytosol] + D-Alanyl-D-alanine [cytosol] + H+ [cytosol] + Phosphate [cytosol] | several | - | YP_002824896.1 and YP_002824897.1 and YP_002824898.1 and YP_002824899.1 and YP_002824900.1 | -
L-asparagine reversible transport via proton symport (periplasm) | L-Asparagine [periplasm] + H+ [periplasm] <=> L-Asparagine [cytosol] + H+ [cytosol] | several | - | YP_002824500.1 | -
Arsenite transporter via sodium antiport (periplasm) | Arsenite [cytosol] + Sodium [periplasm] => Sodium [cytosol] + Arsenite [periplasm] | several | - | - | -
Arsenate reversible transport via symport (periplasm) | H+ [periplasm] + Arsenate [periplasm] <=> Arsenate [cytosol] + H+ [cytosol] | several | - | YP_002827979.1 | -
L-aspartate transport via ABC system (periplasm) | ATP [cytosol] + H2O [cytosol] + L-Aspartate [periplasm] => ADP [cytosol] + L-Aspartate [cytosol] + H+ [cytosol] + Phosphate [cytosol] | several | 3.6.3.21 | YP_002825847.1 and YP_002825848.1 and YP_002825849.1 and YP_002825850.1 | -
Aspartate transport via proton symport (2 H) (periplasm) | L-Aspartate [periplasm] + 2 H+ [periplasm] => L-Aspartate [cytosol] + 2 H+ [cytosol] | several | - | YP_002824385.1 | -
Butanesulfonate transport via ABC system (periplasm) | ATP [cytosol] + H2O [cytosol] + Butanesulfonate [periplasm] => ADP [cytosol] + Butanesulfonate [cytosol] + H+ [cytosol] + Phosphate [cytosol] | several | - | (YP_002822407.1 and YP_002822408.1 and YP_002822447.1) or (YP_002822605.1 and YP_002822607.1 and YP_002827073.1) or (YP_002822607.1 and YP_002827072.1 and YP_002827073.1) or (YP_002823965.1 and YP_002823966.1 and YP_002823967.1) | -
Benzaldehyde transport in via proton symport (periplasm) | H+ [periplasm] + Benzaldehyde [periplasm] => H+ [cytosol] + Benzaldehyde [cytosol] | several | - | - | -
Benzoate transport in via proton symport (periplasm) | H+ [periplasm] + Benzoate [periplasm] => H+ [cytosol] + Benzoate [cytosol] | several | - | YP_002824385.1 | -
L-Cysteinylglycine (Cys-Gly) transport via ABC system (periplasm) | ATP [cytosol] + H2O [cytosol] + Cys-Gly [periplasm] => ADP [cytosol] + Cys-Gly [cytosol] + H+ [cytosol] + Phosphate [cytosol] | several | - | YP_002824896.1 and YP_002824897.1 and YP_002824898.1 and YP_002824899.1 and YP_002824900.1 | -
Choline transport via ABC system (periplasm) | ATP [cytosol] + H2O [cytosol] + Choline [periplasm] => ADP [cytosol] + Choline [cytosol] + H+ [cytosol] + Phosphate [cytosol] | several | - | YP_002823503.1 and YP_002823504.1 and YP_002823505.1 and YP_002823506.1 | -
CO2 transporter via diffusion (periplasm) | CO2 [periplasm] <=> CO2 [cytosol] | several | - | none (spontaneous) | -
L-carnitine transport via ABC system (periplasm) | ATP [cytosol] + H2O [cytosol] + L-Carnitine [periplasm] => ADP [cytosol] + L-Carnitine [cytosol] + H+ [cytosol] + Phosphate [cytosol] | several | - | (YP_002826343.1 and YP_002827242.1 and YP_002827243.1) or (YP_002827242.1 and YP_002827243.1 and YP_002827244.1) | -
L-carnitine outward transport (H+ antiport) | L-Carnitine [periplasm] + H+ [periplasm] <=> L-Carnitine [cytosol] + H+ [cytosol] | several | - | YP_002827803.1 | -
D-carnitine transport via ABC system (periplasm) | ATP [cytosol] + H2O [cytosol] + D-Carnitine [periplasm] => ADP [cytosol] + D-Carnitine [cytosol] + H+ [cytosol] + Phosphate [cytosol] | several | - | (YP_002826343.1 and YP_002827242.1 and YP_002827243.1) or (YP_002827242.1 and YP_002827243.1 and YP_002827244.1) | -
D-carnitine outward transport (H+ antiport) | D-Carnitine [periplasm] + H+ [periplasm] <=> D-Carnitine [cytosol] + H+ [cytosol] | several | - | YP_002827803.1 | -
Chromate transport via ABC system (periplasm) | ATP [cytosol] + H2O [cytosol] + Chromate [periplasm] => ADP [cytosol] + H+ [cytosol] + Phosphate [cytosol] + Chromate [cytosol] | several | - | YP_002823375.1 and YP_002823376.1 and YP_002823377.1 and YP_002823378.1 | -
Crotonobetaine transport via ABC system (periplasm) | ATP [cytosol] + H2O [cytosol] + Crotonobetaine [periplasm] => ADP [cytosol] + Crotonobetaine [cytosol] + H+ [cytosol] + Phosphate [cytosol] | several | - | (YP_002826343.1 and YP_002827242.1 and YP_002827243.1) or (YP_002827242.1 and YP_002827243.1 and YP_002827244.1) | -
Cronobetaine outward transport (H+ antiport) | Crotonobetaine [periplasm] + H+ [periplasm] <=> Crotonobetaine [cytosol] + H+ [cytosol] | several | - | YP_002827803.1 | -
D-alanine transport in via proton symport (periplasm) | D-Alanine [periplasm] + H+ [periplasm] => D-Alanine [cytosol] + H+ [cytosol] | several | - | - | -
D-arabinose transport via proton antiport (periplasm) | H+ [periplasm] + D Arabinose [cytosol] => H+ [cytosol] + D Arabinose [periplasm] | several | - | YP_002823358.1 or YP_002824514.1 or YP_002826746.1 | -
Deoxy D ribose transport via proton symport periplasm | H+ [periplasm] + Deoxyribose [periplasm] <=> H+ [cytosol] + Deoxyribose [cytosol] | several | - | - | -
1-deoxy-d-xyluose transport | H+ [periplasm] + 1-deoxy-D-xylulose [periplasm] => 1-deoxy-D-xylulose [cytosol] + H+ [cytosol] | several | - | - | -
Ethanesulfonate transport via ABC system (periplasm) | ATP [cytosol] + H2O [cytosol] + Ethanesulfonate [periplasm] => ADP [cytosol] + Ethanesulfonate [cytosol] + H+ [cytosol] + Phosphate [cytosol] | several | - | (YP_002822407.1 and YP_002822408.1 and YP_002822447.1) or (YP_002822605.1 and YP_002822607.1 and YP_002827073.1) or (YP_002822607.1 and YP_002827072.1 and YP_002827073.1) or (YP_002823965.1 and YP_002823966.1 and YP_002823967.1) or (YP_002827072.1 and YP_002827073.1 and YP_002827075.1) | -
Ethanol reversible transport via diffusion (periplasm) | Ethanol [periplasm] <=> Ethanol [cytosol] | several | - | none (spontaneous) | -
Fatty-acid--CoA ligase (isobutanoate transport via vectoral Co-A coupling) | ATP [cytosol] + CoA [cytosol] + H+ [periplasm] + Isobutyrate [periplasm] => AMP [cytosol] + H+ [cytosol] + Diphosphate [cytosol] + Isobutyryl-CoA [cytosol] | several | - | YP_002824119.1 | -
Fatty-acid--CoA ligase (butanoate transport via vectoral Co-A coupling) | ATP [cytosol] + CoA [cytosol] + Butyrate (n-C4:0) [periplasm] + H+ [periplasm] => AMP [cytosol] + Butanoyl-CoA [cytosol] + H+ [cytosol] + Diphosphate [cytosol] | several | - | YP_002824119.1 | -
Fatty-acid--CoA ligase (isovalerate transport via vectoral Co-A coupling) | ATP [cytosol] + CoA [cytosol] + H+ [periplasm] + 3-Methylbutanoic acid [periplasm] => AMP [cytosol] + H+ [cytosol] + Diphosphate [cytosol] + Isovaleryl-CoA [cytosol] | several | - | YP_002824119.1 | -
Formamide transport | Formamide [cytosol] <=> Formamide [periplasm] | several | - | - | -
Fructoselysine transport via proton symport (periplasm) | Fructoselysine [periplasm] + H+ [periplasm] => Fructoselysine [cytosol] + H+ [cytosol] | several | - | - | -
Fumarate transport via proton symport (2 H) (periplasm) | Fumarate [periplasm] + 2 H+ [periplasm] => Fumarate [cytosol] + 2 H+ [cytosol] | several | - | YP_002824385.1 | -
Sn-glycerol-3-phosphocholine transport via ABC system (periplasm) | ATP [cytosol] + H2O [cytosol] + Sn-Glycero-3-phosphocholine [periplasm] => ADP [cytosol] + Sn-Glycero-3-phosphocholine [cytosol] + H+ [cytosol] + Phosphate [cytosol] | several | - | (YP_002823330.1 and YP_002828152.1 and YP_002828153.1 and YP_002828154.1) or (YP_002823514.1 and YP_002824226.1 and YP_002828153.1 and YP_002828154.1) or (YP_002824060.1 and YP_002824226.1 and YP_002828153.1 and YP_002828154.1) or (YP_002824226.1 and YP_002828152.1 and YP_002828153.1 and YP_002828154.1) or (YP_002827060.1 and YP_002828152.1 and YP_002828153.1 and YP_002828154.1) or (YP_002828152.1 and YP_002828153.1 and YP_002828154.1 and YP_002828155.1) | -
Sn-glycerol-3-phosphoethanolamine transport via ABC system (periplasm) | ATP [cytosol] + H2O [cytosol] + Sn-Glycero-3-phosphoethanolamine [periplasm] => ADP [cytosol] + Sn-Glycero-3-phosphoethanolamine [cytosol] + H+ [cytosol] + Phosphate [cytosol] | several | - | (YP_002823330.1 and YP_002828152.1 and YP_002828153.1 and YP_002828154.1) or (YP_002823514.1 and YP_002824226.1 and YP_002828153.1 and YP_002828154.1) or (YP_002824060.1 and YP_002824226.1 and YP_002828153.1 and YP_002828154.1) or (YP_002824226.1 and YP_002828152.1 and YP_002828153.1 and YP_002828154.1) or (YP_002827060.1 and YP_002828152.1 and YP_002828153.1 and YP_002828154.1) or (YP_002828152.1 and YP_002828153.1 and YP_002828154.1 and YP_002828155.1) | -
Sn-glycerol-3-phosphoglycerol transport via ABC system (periplasm) | ATP [cytosol] + H2O [cytosol] + Glycerophosphoglycerol [periplasm] => ADP [cytosol] + Glycerophosphoglycerol [cytosol] + H+ [cytosol] + Phosphate [cytosol] | several | - | (YP_002823330.1 and YP_002828152.1 and YP_002828153.1 and YP_002828154.1) or (YP_002823514.1 and YP_002824226.1 and YP_002828153.1 and YP_002828154.1) or (YP_002824060.1 and YP_002824226.1 and YP_002828153.1 and YP_002828154.1) or (YP_002824226.1 and YP_002828152.1 and YP_002828153.1 and YP_002828154.1) or (YP_002827060.1 and YP_002828152.1 and YP_002828153.1 and YP_002828154.1) or (YP_002828152.1 and YP_002828153.1 and YP_002828154.1 and YP_002828155.1) | -
Sn-glycerol-3-phosphoethanolamine transport via ABC system (periplasm) | ATP [cytosol] + H2O [cytosol] + Sn-Glycero-3-phospho-1-inositol [periplasm] => ADP [cytosol] + Sn-Glycero-3-phospho-1-inositol [cytosol] + H+ [cytosol] + Phosphate [cytosol] | several | - | (YP_002823330.1 and YP_002828152.1 and YP_002828153.1 and YP_002828154.1) or (YP_002823514.1 and YP_002824226.1 and YP_002828153.1 and YP_002828154.1) or (YP_002824060.1 and YP_002824226.1 and YP_002828153.1 and YP_002828154.1) or (YP_002824226.1 and YP_002828152.1 and YP_002828153.1 and YP_002828154.1) or (YP_002827060.1 and YP_002828152.1 and YP_002828153.1 and YP_002828154.1) or (YP_002828152.1 and YP_002828153.1 and YP_002828154.1 and YP_002828155.1) | -
Sn-glycerol-3-phosphoserine transport via ABC system (periplasm) | ATP [cytosol] + H2O [cytosol] + Glycerophosphoserine [periplasm] => ADP [cytosol] + Glycerophosphoserine [cytosol] + H+ [cytosol] + Phosphate [cytosol] | several | - | (YP_002823330.1 and YP_002828152.1 and YP_002828153.1 and YP_002828154.1) or (YP_002823514.1 and YP_002824226.1 and YP_002828153.1 and YP_002828154.1) or (YP_002824060.1 and YP_002824226.1 and YP_002828153.1 and YP_002828154.1) or (YP_002824226.1 and YP_002828152.1 and YP_002828153.1 and YP_002828154.1) or (YP_002827060.1 and YP_002828152.1 and YP_002828153.1 and YP_002828154.1) or (YP_002828152.1 and YP_002828153.1 and YP_002828154.1 and YP_002828155.1) | -
D-galactose transport via ABC system (periplasm) | ATP [cytosol] + H2O [cytosol] + D-Galactose [periplasm] => ADP [cytosol] + D-Galactose [cytosol] + H+ [cytosol] + Phosphate [cytosol] | several | 3.6.3.17 | (YP_002822453.1 and YP_002823752.1 and YP_002823753.1) or (YP_002824163.1 and YP_002824191.1 and YP_002824256.1) or (YP_002824163.1 and YP_002824191.1 and YP_002824549.1) or (YP_002824163.1 and YP_002824256.1 and YP_002824798.1) or (YP_002824191.1 and YP_002824256.1 and YP_002824257.1) or (YP_002823752.1 and YP_002823753.1 and YP_002823754.1 and YP_002823755.1) or (YP_002823752.1 and YP_002823754.1 and YP_002823755.1 and YP_002824668.1) | -
L-galactonate transport via proton symport (periplasm) | L-Galactonate [periplasm] + H+ [periplasm] => L-Galactonate [cytosol] + H+ [cytosol] | several | - | YP_002826150.1 | -
D-glucose transport via ABC system (periplasm) | ATP [cytosol] + H2O [cytosol] + D-Glucose [periplasm] => ADP [cytosol] + D-Glucose [cytosol] + H+ [cytosol] + Phosphate [cytosol] | several | 3.6.3.17 | (YP_002824163.1 and YP_002824191.1 and YP_002824256.1) or (YP_002824163.1 and YP_002824191.1 and YP_002824549.1) or (YP_002824163.1 and YP_002824256.1 and YP_002824798.1) or (YP_002824191.1 and YP_002824256.1 and YP_002824257.1) or (YP_002823807.1 and YP_002823808.1 and YP_002823809.1 and YP_002827789.1) | -
D-glucuronate transport via proton symport, reversible (periplasm) | D-Glucuronate [periplasm] + H+ [periplasm] <=> D-Glucuronate [cytosol] + H+ [cytosol] | several | - | - | -
L-glutamate transport via ABC system (periplasm) | ATP [cytosol] + H2O [cytosol] + L-Glutamate [periplasm] => ADP [cytosol] + L-Glutamate [cytosol] + H+ [cytosol] + Phosphate [cytosol] | several | 3.6.3.21 | YP_002825847.1 and YP_002825848.1 and YP_002825849.1 and YP_002825850.1 | -
Glycine betaine transport via ABC system (periplasm) | ATP [cytosol] + H2O [cytosol] + Glycine betaine [periplasm] => ADP [cytosol] + Glycine betaine [cytosol] + H+ [cytosol] + Phosphate [cytosol] | several | - | (YP_002823505.1 and YP_002823506.1) or (YP_002826876.1 and YP_002826877.1 and YP_002826878.1) or (YP_002823503.1 and YP_002823504.1 and YP_002823505.1 and YP_002823506.1) | -
Glycine betaine transport via proton symport (periplasm) | Glycine betaine [periplasm] + H+ [periplasm] => Glycine betaine [cytosol] + H+ [cytosol] | several | - | YP_002827803.1 | -
Sn-Glycerol 2-phosphate transport via ABC system (periplasm) | ATP [cytosol] + H2O [cytosol] + Glycerol 2-phosphate [periplasm] => ADP [cytosol] + Glycerol 2-phosphate [cytosol] + H+ [cytosol] + Phosphate [cytosol] | several | - | (YP_002823330.1 and YP_002828152.1 and YP_002828153.1 and YP_002828154.1) or (YP_002824226.1 and YP_002828152.1 and YP_002828153.1 and YP_002828154.1) or (YP_002827060.1 and YP_002828152.1 and YP_002828153.1 and YP_002828154.1) or (YP_002828152.1 and YP_002828153.1 and YP_002828154.1 and YP_002828155.1) | -
Sn-Glycerol 3-phosphate transport via ABC system (periplasm) | ATP [cytosol] + H2O [cytosol] + Glycerol 3-phosphate [periplasm] => ADP [cytosol] + Glycerol 3-phosphate [cytosol] + H+ [cytosol] + Phosphate [cytosol] | several | 3.6.3.20 | (YP_002823330.1 and YP_002828152.1 and YP_002828153.1 and YP_002828154.1) or (YP_002823514.1 and YP_002824226.1 and YP_002828153.1 and YP_002828154.1) or (YP_002824060.1 and YP_002824226.1 and YP_002828153.1 and YP_002828154.1) or (YP_002824226.1 and YP_002828152.1 and YP_002828153.1 and YP_002828154.1) or (YP_002827060.1 and YP_002828152.1 and YP_002828153.1 and YP_002828154.1) or (YP_002828152.1 and YP_002828153.1 and YP_002828154.1 and YP_002828155.1) | -
Glycerol transport via channel (periplasm) | Glycerol [cytosol] <=> Glycerol [periplasm] | several | - | none (spontaneous) | -
Reduced glutathione via ABC system (periplasm) | ATP [cytosol] + H2O [cytosol] + Reduced glutathione [periplasm] => ADP [cytosol] + Reduced glutathione [cytosol] + H+ [cytosol] + Phosphate [cytosol] | several | - | NP_444082.1 and YP_002822820.1 and YP_002823926.1 and YP_002827956.1 | -
L-gulonate transport | H+ [periplasm] + L-gulonate [periplasm] <=> H+ [cytosol] + L-gulonate [cytosol] | several | - | - | -
H2O transport via diffusion (periplasm) | H2O [periplasm] <=> H2O [cytosol] | several | - | YP_002824378.1 (can also be spontaneous) | -
Hexanoate transport via proton symport, reversible (periplasm) | H+ [periplasm] + Hexanoate (n-C6:0) [periplasm] <=> H+ [cytosol] + Hexanoate (n-C6:0) [cytosol] | several | - | - | -
L-histidine transport via ABC system (periplasm) | ATP [cytosol] + H2O [cytosol] + L-Histidine [periplasm] => ADP [cytosol] + H+ [cytosol] + L-Histidine [cytosol] + Phosphate [cytosol] | several | 3.6.3.21 | (YP_002824351.1 and YP_002827705.1) or (YP_002825847.1 and YP_002825848.1 and YP_002825849.1 and YP_002825850.1) | -
ICITt kt | H+ [periplasm] + Isocitrate [periplasm] <=> H+ [cytosol] + Isocitrate [cytosol] | several | - | - | -
L-isoleucine transport via ABC system (periplasm) | ATP [cytosol] + H2O [cytosol] + L-Isoleucine [periplasm] => ADP [cytosol] + H+ [cytosol] + L-Isoleucine [cytosol] + Phosphate [cytosol] | several | - | (YP_002825847.1 and YP_002825848.1 and YP_002825849.1 and YP_002825850.1) or (YP_002823846.1 and YP_002824468.1 and YP_002825094.1 and YP_002827028.1 and YP_002827030.1) or (YP_002823847.1 and YP_002824467.1 and YP_002824468.1 and YP_002826586.1 and YP_002827910.1) or (YP_002825094.1 and YP_002827027.1 and YP_002827028.1 and YP_002827029.1 and YP_002827030.1) | -
Isethionate transport via ABC system (periplasm) | ATP [cytosol] + H2O [cytosol] + Isethionic acid [periplasm] => ADP [cytosol] + H+ [cytosol] + Isethionic acid [cytosol] + Phosphate [cytosol] | several | - | (YP_002822407.1 and YP_002822408.1 and YP_002822447.1) or (YP_002822605.1 and YP_002822607.1 and YP_002827073.1) or (YP_002822607.1 and YP_002827072.1 and YP_002827073.1) or (YP_002823965.1 and YP_002823966.1 and YP_002823967.1) or (YP_002827072.1 and YP_002827073.1 and YP_002827075.1) | -
KDO(2)-lipid IV A transport via ABC system (periplasm) | ATP [cytosol] + H2O [cytosol] + KDO(2)-lipid IV(A) [cytosol] => ADP [cytosol] + H+ [cytosol] + Phosphate [cytosol] + KDO(2)-lipid IV(A) [periplasm] | several | - | YP_002823132.1 or YP_002827317.1 or YP_002827964.1 | -
Lactose transport via proton aniport (periplasm) | Lactose [cytosol] + H+ [periplasm] => H+ [cytosol] + Lactose [periplasm] | several | - | YP_002824514.1 or YP_002826746.1 | -
L-leucine transport via ABC system (periplasm) | ATP [cytosol] + H2O [cytosol] + L-Leucine [periplasm] => ADP [cytosol] + H+ [cytosol] + L-Leucine [cytosol] + Phosphate [cytosol] | several | - | (YP_002825847.1 and YP_002825848.1 and YP_002825849.1 and YP_002825850.1) or (YP_002827027.1 and YP_002827028.1 and YP_002827029.1 and YP_002827030.1) or (YP_002823846.1 and YP_002824468.1 and YP_002825094.1 and YP_002827028.1 and YP_002827030.1) or (YP_002823847.1 and YP_002824467.1 and YP_002824468.1 and YP_002826586.1 and YP_002827910.1) or (YP_002825094.1 and YP_002827027.1 and YP_002827028.1 and YP_002827029.1 and YP_002827030.1) | -
D-Malate transport via proton symport (2 H) (periplasm) | 2 H+ [periplasm] + D-Malate [periplasm] => 2 H+ [cytosol] + D-Malate [cytosol] | several | - | YP_002824385.1 | -
Malate transport via proton symport (2 H) (periplasm) | 2 H+ [periplasm] + L-Malate [periplasm] => 2 H+ [cytosol] + L-Malate [cytosol] | several | - | YP_002824385.1 | -
Melibiose transport in via antiport (periplasm) | Melibiose [cytosol] + H+ [periplasm] => H+ [cytosol] + Melibiose [periplasm] | several | - | YP_002824514.1 or YP_002826746.1 | -
Methanol reversible transport via diffusion (periplasm) | Methanol [periplasm] <=> Methanol [cytosol] | several | - | none (spontaneous) | -

Subsystem: Transport, Inner Membrane